# Valine, leucine and isoleucine degradation - Labilibaculum antarcticum
KEGG pathway mbas00280
Organism: Labilibaculum antarcticum (Prokaryotes > Bacteria > Bacteroidota > Labilibaculum)
The steps and any description are KEGG's general ones. This genome's genes are matched to them by orthology.
Class: Metabolism > Amino acid metabolism

[Leucine degradation, leucine => acetoacetate + acetyl-CoA (module M00036, partly present)]
(1) L-Leucine <=> 4-Methyl-2-oxopentanoate. L-Leucine + 2-Oxoglutarate <=> 4-Methyl-2-oxopentanoate + L-Glutamate (R01090, EC 2.6.1.42). Catalysed by branched-chain amino acid aminotransferase: ALGA_1700, ALGA_2887.
(2) 4-Methyl-2-oxopentanoate + Enzyme N6-(lipoyl)lysine => [Dihydrolipoyllysine-residue (2-methylpropanoyl)transferase] S-(3-methylbutanoyl)dihydrolipoyllysine. 4-Methyl-2-oxopentanoate + Thiamin diphosphate <=> 3-Methyl-1-hydroxybutyl-ThPP + CO2 (R07601, EC 1.2.4.4). Catalysed by 2-oxoisovalerate dehydrogenase E1 component: ALGA_0753. Then: 3-Methyl-1-hydroxybutyl-ThPP + Enzyme N6-(lipoyl)lysine <=> [Dihydrolipoyllysine-residue (2-methylpropanoyl)transferase] S-(3-methylbutanoyl)dihydrolipoyllysine + Thiamin diphosphate (R07602, EC 1.2.4.4). Catalysed by 2-oxoisovalerate dehydrogenase E1 component: ALGA_0753.
(3) [Dihydrolipoyllysine-residue (2-methylpropanoyl)transferase] S-(3-methylbutanoyl)dihydrolipoyllysine => 3-Methylbutanoyl-CoA + Enzyme N6-(dihydrolipoyl)lysine. Reaction R04097. No gene is listed for this step.
(4) Enzyme N6-(dihydrolipoyl)lysine => Enzyme N6-(lipoyl)lysine. Enzyme N6-(dihydrolipoyl)lysine + NAD+ <=> Enzyme N6-(lipoyl)lysine + NADH + H+ (R07618, EC 1.8.1.4). Catalysed by dihydrolipoyl dehydrogenase: ALGA_0007, ALGA_2389.
(5) From the product of step 3: 3-Methylbutanoyl-CoA => 3-Methylcrotonyl-CoA. Reaction R04095. No gene is listed for this step.
(6) 3-Methylcrotonyl-CoA => 3-Methylglutaconyl-CoA. ATP + 3-Methylcrotonyl-CoA + HCO3- <=> ADP + Orthophosphate + 3-Methylglutaconyl-CoA (R04138, EC 6.4.1.4). Catalysed by 3-methylcrotonyl-CoA carboxylase alpha subunit: ALGA_3864; 3-methylcrotonyl-CoA carboxylase beta subunit: ALGA_3862.
(7) 3-Methylglutaconyl-CoA <=> (S)-3-Hydroxy-3-methylglutaryl-CoA. (S)-3-Hydroxy-3-methylglutaryl-CoA <=> 3-Methylglutaconyl-CoA + H2O (R02085, EC 4.2.1.18). Catalysed by methylglutaconyl-CoA hydratase: ALGA_3863.
(8) (S)-3-Hydroxy-3-methylglutaryl-CoA => Acetoacetate. Reaction R01360. No gene is listed for this step.

[Propanoyl-CoA metabolism, propanoyl-CoA => succinyl-CoA (module M00741, partly present)]
(1) Propanoyl-CoA => (S)-Methylmalonyl-CoA. ATP + Propanoyl-CoA + HCO3- <=> ADP + Orthophosphate + (S)-Methylmalonyl-CoA (R01859, EC 6.4.1.3). Catalysed by propionyl-CoA carboxylase beta subunit: ALGA_0621.
(2) (S)-Methylmalonyl-CoA <=> (R)-Methylmalonyl-CoA. (R)-Methylmalonyl-CoA <=> (S)-Methylmalonyl-CoA (R02765, EC 5.1.99.1). Catalysed by methylmalonyl-CoA/ethylmalonyl-CoA epimerase: ALGA_0604.
(3) (R)-Methylmalonyl-CoA <=> Succinyl-CoA (R00833, EC 5.4.99.2). Catalysed by methylmalonyl-CoA mutase: ALGA_1414, ALGA_1416.

[Further reactions]
* 3-Methyl-2-oxobutanoic acid + Thiamin diphosphate => 2-Methyl-1-hydroxypropyl-ThPP. 3-Methyl-2-oxobutanoic acid + Thiamin diphosphate <=> 2-Methyl-1-hydroxypropyl-ThPP + CO2 (R07599, EC 1.2.4.4). Catalysed by 2-oxoisovalerate dehydrogenase E1 component: ALGA_0753.
* 2-Methyl-1-hydroxypropyl-ThPP + Enzyme N6-(lipoyl)lysine <=> [Dihydrolipoyllysine-residue (2-methylpropanoyl)transferase] S-(2-methylpropanoyl)dihydrolipoyllysine + Thiamin diphosphate (R07600, EC 1.2.4.4). Catalysed by 2-oxoisovalerate dehydrogenase E1 component: ALGA_0753.
* (S)-3-Methyl-2-oxopentanoic acid + Thiamin diphosphate => 2-Methyl-1-hydroxybutyl-ThPP. (S)-3-Methyl-2-oxopentanoic acid + Thiamin diphosphate <=> 2-Methyl-1-hydroxybutyl-ThPP + CO2 (R07603, EC 1.2.4.4). Catalysed by 2-oxoisovalerate dehydrogenase E1 component: ALGA_0753.
* Enzyme N6-(lipoyl)lysine + 2-Methyl-1-hydroxybutyl-ThPP => [Dihydrolipoyllysine-residue (2-methylpropanoyl)transferase] S-(2-methylbutanoyl)dihydrolipoyllysine + Thiamin diphosphate. 2-Methyl-1-hydroxybutyl-ThPP + Enzyme N6-(lipoyl)lysine <=> [Dihydrolipoyllysine-residue (2-methylpropanoyl)transferase] S-(2-methylbutanoyl)dihydrolipoyllysine + Thiamin diphosphate (R07604, EC 1.2.4.4). Catalysed by 2-oxoisovalerate dehydrogenase E1 component: ALGA_0753.
* (S)-2-Methylbutanoyl-CoA => 2-Methylbut-2-enoyl-CoA. (S)-2-Methylbutanoyl-CoA + Acceptor <=> 2-Methylbut-2-enoyl-CoA + Reduced acceptor (R03172, EC 1.3.8.1). Catalysed by butyryl-CoA dehydrogenase: ALGA_2264.
* 2-Methylacetoacetyl-CoA => Propanoyl-CoA + Acetyl-CoA. Propanoyl-CoA + Acetyl-CoA <=> CoA + 2-Methylacetoacetyl-CoA (R00927, EC 2.3.1.16). Catalysed by acetyl-CoA acyltransferase: ALGA_0886.
* Acetyl-CoA <=> Acetoacetyl-CoA. 2 Acetyl-CoA <=> CoA + Acetoacetyl-CoA (R00238, EC 2.3.1.16, 2.3.1.9). Catalysed by acetyl-CoA C-acetyltransferase: ALGA_2263, ALGA_3855; acetyl-CoA acyltransferase: ALGA_0886.
* 2-Methylpropanoyl-CoA => 2-Methylprop-2-enoyl-CoA. 2-Methylpropanoyl-CoA + Acceptor <=> 2-Methylprop-2-enoyl-CoA + Reduced acceptor (R02661, EC 1.3.8.1). Catalysed by butyryl-CoA dehydrogenase: ALGA_2264.
* L-Valine <=> 3-Methyl-2-oxobutanoic acid. L-Valine + 2-Oxoglutarate <=> 3-Methyl-2-oxobutanoic acid + L-Glutamate (R01214, EC 2.6.1.42). Catalysed by branched-chain amino acid aminotransferase: ALGA_1700, ALGA_2887.
* L-Isoleucine <=> (S)-3-Methyl-2-oxopentanoic acid. L-Isoleucine + 2-Oxoglutarate <=> (S)-3-Methyl-2-oxopentanoic acid + L-Glutamate (R02199, EC 2.6.1.42). Catalysed by branched-chain amino acid aminotransferase: ALGA_1700, ALGA_2887.
